L-histidine biosynthesis in Aspergillus saccharolyticus JOP 1030-1

Class: Amino-acid biosynthesis. Proteins placed by automatic annotation (unreviewed entries).

Sub-pathway: L-histidine from 5-phospho-alpha-D-ribose 1-diphosphate
Step 1 of 9: ATP phosphoribosyltransferase (EC 2.4.2.17). Genes: BP01DRAFT_358627 (A0A318ZFF6)
  1-(5-phospho-beta-D-ribosyl)-ATP + diphosphate = 5-phospho-alpha-D-ribose 1-diphosphate + ATP [RHEA:18473]
Step 3 of 9: phosphoribosyl-AMP cyclohydrolase (EC 3.5.4.19); phosphoribosyl-ATP diphosphatase (EC 3.6.1.31); histidinol dehydrogenase (EC 1.1.1.23). Genes: BP01DRAFT_318106 (A0A319A008)
  1-(5-phospho-beta-D-ribosyl)-5'-AMP + H2O = 1-(5-phospho-beta-D-ribosyl)-5-[(5-phospho-beta-D-ribosylamino)methylideneamino]imidazole-4-carboxamide [RHEA:20049]
  1-(5-phospho-beta-D-ribosyl)-ATP + H2O = 1-(5-phospho-beta-D-ribosyl)-5'-AMP + diphosphate + H(+) [RHEA:22828]
  L-histidinol + 2 NAD(+) + H2O = L-histidine + 2 NADH + 3 H(+) [RHEA:20641]
Step 4 of 9: 1-(5-phosphoribosyl)-5-[(5-phosphoribosylamino)methylideneamino]imidazole-4-carboxamide isomerase (EC 5.3.1.16). Genes: BP01DRAFT_419533 (A0A318Z1M7)
  1-(5-phospho-beta-D-ribosyl)-5-[(5-phospho-beta-D-ribosylamino)methylideneamino]imidazole-4-carboxamide = 5-[(5-phospho-1-deoxy-D-ribulos-1-ylimino)methylamino]-1-(5-phospho-beta-D-ribosyl)imidazole-4-carboxamide [RHEA:15469]
Step 5 of 9: imidazole glycerol-phosphate synthase (EC 4.3.2.10); glutaminase (EC 3.5.1.2). Genes: BP01DRAFT_414040 (A0A318ZTT9)
  5-[(5-phospho-1-deoxy-D-ribulos-1-ylimino)methylamino]-1-(5-phospho-beta-D-ribosyl)imidazole-4-carboxamide + L-glutamine = D-erythro-1-(imidazol-4-yl)glycerol 3-phosphate + 5-amino-1-(5-phospho-beta-D-ribosyl)imidazole-4-carboxamide + L-glutamate + H(+) [RHEA:24793]
  L-glutamine + H2O = L-glutamate + NH4(+) [RHEA:15889]
Step 6 of 9: imidazoleglycerol-phosphate dehydratase (EC 4.2.1.19). Genes: BP01DRAFT_313437 (A0A318ZKZ7)
  D-erythro-1-(imidazol-4-yl)glycerol 3-phosphate = 3-(imidazol-4-yl)-2-oxopropyl phosphate + H2O [RHEA:11040]
Step 8 of 9: histidinol-phosphatase (EC 3.1.3.15). Genes: BP01DRAFT_354972 (A0A319AKR0)
  L-histidinol phosphate + H2O = L-histidinol + phosphate [RHEA:14465]
